MapMan bin: Cellular respiration > oxidative phosphorylation > NADH dehydrogenase complex > non-core modules > alpha subcomplex > component NDUFA3
Species: Medicago truncatula
Database: MapMan bin assignment (PLAZA 5.0)
Identifier: 2.4.1.4.1.3
Parent bin: Cellular respiration > oxidative phosphorylation > NADH dehydrogenase complex > non-core modules > alpha subcomplex

Genes assigned to this bin (1):
- Medtr7g117700
